Protoporphyrin-IX biosynthesis in Xaviernesmea oryzae

Class: Porphyrin-containing compound metabolism. Proteins placed by automatic annotation (unreviewed entries).

Sub-pathway: 5-aminolevulinate from glycine
Step 1 of 1: 5-aminolevulinate synthase (EC 2.3.1.37). Genes: BJF93_20395 (A0A1Q9AW10)
  succinyl-CoA + glycine + H(+) = 5-aminolevulinate + CO2 + CoA [RHEA:12921]

Sub-pathway: coproporphyrinogen-III from 5-aminolevulinate
Step 1 of 4: porphobilinogen synthase (EC 4.2.1.24). Genes: BJF93_10220 (A0A1Q9AWZ7)
  2 5-aminolevulinate = porphobilinogen + 2 H2O + H(+) [RHEA:24064]
Step 2 of 4: hydroxymethylbilane synthase (EC 2.5.1.61). Genes: hemC (BJF93_20270, A0A1Q9AVS3)
  4 porphobilinogen + H2O = hydroxymethylbilane + 4 NH4(+) [RHEA:13185]
Step 4 of 4: uroporphyrinogen decarboxylase (EC 4.1.1.37). Genes: hemE (BJF93_15795, A0A1Q9AYA7)
  uroporphyrinogen III + 4 H(+) = coproporphyrinogen III + 4 CO2 [RHEA:19865]

Sub-pathway: protoporphyrinogen-IX from coproporphyrinogen-III (AdoMet route)
Step 1 of 1: coproporphyrinogen dehydrogenase (EC 1.3.98.3). Genes: BJF93_14405 (A0A1Q9AXK9)
  coproporphyrinogen III + 2 S-adenosyl-L-methionine = protoporphyrinogen IX + 2 5'-deoxyadenosine + 2 L-methionine + 2 CO2 [RHEA:15425]

Sub-pathway: protoporphyrinogen-IX from coproporphyrinogen-III (O2 route)
Step 1 of 1: coproporphyrinogen oxidase (EC 1.3.3.3). Genes: hemF (BJF93_00280, A0A1Q9B0Q4)
  coproporphyrinogen III + O2 + 2 H(+) = protoporphyrinogen IX + 2 CO2 + 2 H2O [RHEA:18257]

Sub-pathway: protoporphyrin-IX from protoporphyrinogen-IX
Step 1 of 1. Genes: BJF93_15790 (A0A1Q9AY89)
  protoporphyrinogen IX + 3 A = protoporphyrin IX + 3 AH2 [RHEA:62000]
